# 5-aminolevulinate synthase, nonspecific, mitochondrial (5-aminolevulinate synthase, Alas, UniProt O18680)

Organism: Drosophila melanogaster
EC: 2.3.1.37

## Reactions catalysed
Glycine + Succinyl-CoA => 5-Aminolevulinic acid + Carbon dioxide
Glycine + Succinyl-CoA => 5-Aminolevulinic acid + Coenzyme A